DTDP-L-rhamnose biosynthesis in Acetobacterium woodii DSM 1030

Class: Carbohydrate biosynthesis. Proteins placed by automatic annotation (unreviewed entries).

Member: dTDP-4-dehydrorhamnose 3,5-epimerase (EC 5.1.3.13). Genes: rfbC (Awo_c02310, H6LGA4)
  dTDP-4-dehydro-6-deoxy-alpha-D-glucose = dTDP-4-dehydro-beta-L-rhamnose [RHEA:16969]
Other members. Genes: rfbD (Awo_c02290, H6LGA2)
